# Vesicle trafficking > endocytic trafficking > ESCRT-mediated sorting > ESCRT-I complex > component VPS28

Organism: Capsicum annuum
Source: MapMan bin assignment (PLAZA 5.0)

Genes assigned to this bin (3):
- CAN.G322.3
- CAN.G404.14
- CAN.G569.26

Identifier: 22.4.1.1.2
Parent bin: Vesicle trafficking > endocytic trafficking > ESCRT-mediated sorting > ESCRT-I complex
